Membrane Lipid Metabolism in Mycobacterium gilvum Spyr1
Subsystem of EMBL GEMs Mycobacterium gilvum Spyr1, a genome-scale metabolic model of Mycobacterium gilvum Spyr1. It holds 41 reactions and 36 genes.
The model file names no subsystems; reactions are grouped by the subsystem or pathway that their identifiers have in BiGG, VMH, KEGG or MetaCyc, so a group may be only a fragment of its pathway.

- 3-Oxooctadecanoyl-CoA + CoA <-> Acetyl-CoA + Palmitoyl-CoA (n-C16:0CoA) in the cytosol. Acetyl-CoA acyltransferase (hexadecanoyl-CoA), (r), encoded by WP_011891412.1 or WP_011892760.1 or WP_013471082.1 or WP_013471886.1 or WP_013472251.1.
- 2 Acetyl-CoA <-> Acetoacetyl-CoA + CoA in the cytosol. Acetyl-CoA C-acetyltransferase (EC 2.3.1.9), encoded by WP_011891412.1 or WP_011892381.1 or WP_011892760.1 or WP_011892929.1 or WP_013471082.1 or WP_013471193.1 or WP_013471278.1 or WP_013471886.1 or WP_013472251.1.
- Acetoacetyl-CoA + CoA -> 2 Acetyl-CoA in the cytosol. 3-ketoacyl-CoA thiolase (EC 2.3.1.9), encoded by WP_011891412.1 or WP_013471082.1 or WP_013471886.1.
- Acetyl-CoA + Butanoyl-CoA <-> 3-Oxohexanoyl-CoA + CoA in the cytosol. Acetyl-CoA C-acyltransferase (butanoyl-CoA) (r) (EC 2.3.1.9), encoded by WP_011891412.1 or WP_011892760.1 or WP_011892929.1 or WP_013471082.1 or WP_013471886.1 or WP_013472251.1.
- Acetyl-CoA + Hexanoyl-CoA (n-C6:0CoA) <-> 3-Oxooctanoyl-CoA + CoA in the cytosol. Acetyl-CoA C-acyltransferase (hexanoyl-CoA) (r) (EC 2.3.1.9), encoded by WP_011891412.1 or WP_011892760.1 or WP_011892929.1 or WP_013471082.1 or WP_013471886.1 or WP_013472251.1.
- Acetyl-CoA + Octanoyl-CoA (n-C8:0CoA) <-> 3-Oxodecanoyl-CoA + CoA in the cytosol. Acetyl-CoA C-acyltransferase (octanoyl-CoA) (r) (EC 2.3.1.9), encoded by WP_011891412.1 or WP_011892760.1 or WP_011892929.1 or WP_013471082.1 or WP_013471886.1 or WP_013472251.1.
- Acetyl-CoA + Dodecanoyl-CoA (n-C12:0CoA) <-> 3-Oxotetradecanoyl-CoA + CoA in the cytosol. Acetyl-CoA C-acyltransferase (dodecanoyl-CoA) (r) (EC 2.3.1.9), encoded by WP_011891412.1 or WP_011892760.1 or WP_011892929.1 or WP_013471082.1 or WP_013471886.1 or WP_013472251.1.
- Acetyl-CoA + Tetradecanoyl-CoA (n-C14:0CoA) <-> 3-Oxohexadecanoyl-CoA + CoA in the cytosol. Acetyl-CoA C-acyltransferase (tetradecanoyl-CoA) (r) (EC 2.3.1.9), encoded by WP_011891412.1 or WP_011892760.1 or WP_011892929.1 or WP_013471082.1 or WP_013471886.1 or WP_013472251.1.
- Acetyl-CoA + ATP + Bicarbonate -> ADP + H+ + Malonyl-CoA + Phosphate in the cytosol. Acetyl-CoA carboxylase (EC 6.4.1.2), encoded by (WP_011892645.1 and WP_013472557.1) or (WP_013472557.1 and WP_013472558.1).
- Acyl carrier protein + Malonyl-CoA <-> CoA + Malonyl-[acyl-carrier protein] in the cytosol. Malonyl-CoA-ACP transacylase (EC 2.3.1.86), encoded by WP_013471404.1 or WP_013472736.1.
- Acetyl-ACP + H+ + Malonyl-[acyl-carrier protein] -> Acyl carrier protein + Acetoacetyl-ACP + CO2 in the cytosol. Beta-ketoacyl-ACP synthase (EC 2.3.1.86), encoded by WP_013471308.1.
- Acyl carrier protein + Acetyl-CoA <-> Acetyl-ACP + CoA in the cytosol. Acetyl-CoA ACP transacylase (EC 2.3.1.86), encoded by WP_013471308.1.
- Acetyl-CoA + H+ + Malonyl-[acyl-carrier protein] -> Acetoacetyl-ACP + CO2 + CoA in the cytosol. Beta-ketoacyl-ACP synthase (2) (EC 2.3.1.180), encoded by WP_013471308.1.
- H+ + Malonyl-[acyl-carrier protein] -> Acetyl-ACP + CO2 in the cytosol. Malonyl-ACP decarboxylase (EC 4.1.1.87), encoded by WP_013471308.1.
- FAD + Palmitoyl-CoA (n-C16:0CoA) <-> FADH2 + Trans-Hexadec-2-enoyl-CoA in the cytosol. Acyl-CoA dehydrogenase (hexadecanoyl-CoA) (EC 1.3.99.3), encoded by WP_011891410.1 or WP_011891447.1 or WP_011895214.1 or WP_013470423.1 or WP_013470763.1 or WP_013472258.1 or WP_013472343.1 or WP_041788485.1.
- Hexadecenoyl-CoA (n-C16:1CoA) <-> Trans-Hexadec-2-enoyl-CoA in the cytosol. 3-cis-2-trans-enoyl-CoA isomerase (EC 5.3.3.8), encoded by WP_011893437.1 or WP_011895198.1 or WP_013470757.1 or WP_013470877.1 or WP_013471228.1 or WP_013471231.1 or WP_013472375.1.
- (S)-3-Hydroxyhexadecanoyl-CoA <-> H2O + Trans-Hexadec-2-enoyl-CoA in the cytosol. 3-hydroxyacyl-CoA dehydratase (3-hydroxyhexadecanoyl-CoA) (EC 4.2.1.74), encoded by WP_011892925.1 or WP_011893437.1 or WP_011895198.1 or WP_013470757.1 or WP_013470877.1 or WP_013471228.1 or WP_013471231.1 or WP_013471294.1 or WP_013472375.1.
- Butanoyl-CoA + FAD <-> Crotonoyl-CoA + FADH2 in the cytosol. Acyl-CoA dehydrogenase (butanoyl-CoA) (EC 1.3.99.3), encoded by WP_011891410.1 or WP_011891447.1 or WP_011895214.1 or WP_011895773.1 or WP_013470423.1 or WP_013470763.1 or WP_013472258.1 or WP_013472343.1 or WP_041788485.1.
- (S)-3-Hydroxybutanoyl-CoA <-> Crotonoyl-CoA + H2O in the cytosol. 3-hydroxyacyl-CoA dehydratase (3-hydroxybutanoyl-CoA) (EC 4.2.1.55), encoded by WP_011892925.1 or WP_011893437.1 or WP_011895198.1 or WP_013470757.1 or WP_013470877.1 or WP_013471228.1 or WP_013471231.1 or WP_013472375.1 or WP_013472755.1 or WP_041788000.1.
- FAD + Hexanoyl-CoA (n-C6:0CoA) <-> FADH2 + Trans-Hex-2-enoyl-CoA in the cytosol. Acyl-CoA dehydrogenase (hexanoyl-CoA) (EC 1.3.99.3), encoded by WP_011891410.1 or WP_011891447.1 or WP_011895214.1 or WP_011895773.1 or WP_013470423.1 or WP_013470763.1 or WP_013472258.1 or WP_013472343.1 or WP_041788485.1.
- (S)-3-Hydroxyhexanoyl-CoA <-> H2O + Trans-Hex-2-enoyl-CoA in the cytosol. 3-hydroxyacyl-CoA dehydratase (3-hydroxyhexanoyl-CoA) (EC 4.2.1.74), encoded by WP_011892925.1 or WP_011893437.1 or WP_011895198.1 or WP_013470757.1 or WP_013470877.1 or WP_013471228.1 or WP_013471231.1 or WP_013471294.1 or WP_013472375.1.
- FAD + Octanoyl-CoA (n-C8:0CoA) <-> FADH2 + Trans-Oct-2-enoyl-CoA in the cytosol. Acyl-CoA dehydrogenase (octanoyl-CoA) (EC 1.3.99.3), encoded by WP_011891410.1 or WP_011891447.1 or WP_011895214.1 or WP_013470423.1 or WP_013470763.1 or WP_013472258.1 or WP_013472343.1 or WP_041788485.1.
- (S)-3-Hydroxyoctanoyl-CoA <-> H2O + Trans-Oct-2-enoyl-CoA in the cytosol. 3-hydroxyacyl-CoA dehydratase (3-hydroxyoctanoyl-CoA) (EC 4.2.1.74), encoded by WP_011892925.1 or WP_011893437.1 or WP_011895198.1 or WP_013470757.1 or WP_013470877.1 or WP_013471228.1 or WP_013471231.1 or WP_013471294.1 or WP_013472375.1.
- Dodecanoyl-CoA (n-C12:0CoA) + FAD -> Trans-Dodec-2-enoyl-CoA + FADH2 in the cytosol. Acyl-CoA dehydrogenase (dodecanoyl-CoA) (EC 1.3.99.3), encoded by WP_011891410.1 or WP_011891447.1 or WP_011895214.1 or WP_013470423.1 or WP_013470763.1 or WP_013472258.1 or WP_013472343.1 or WP_041788485.1.
- (S)-3-Hydroxydodecanoyl-CoA <-> Trans-Dodec-2-enoyl-CoA + H2O in the cytosol. 3-hydroxyacyl-CoA dehydratase (3-hydroxydodecanoyl-CoA) (EC 4.2.1.74), encoded by WP_011892925.1 or WP_011893437.1 or WP_011895198.1 or WP_013470757.1 or WP_013470877.1 or WP_013471228.1 or WP_013471231.1 or WP_013472375.1.
- FAD + Tetradecanoyl-CoA (n-C14:0CoA) <-> FADH2 + Trans-Tetradec-2-enoyl-CoA in the cytosol. Acyl-CoA dehydrogenase (tetradecanoyl-CoA) (EC 1.3.99.3), encoded by WP_011891410.1 or WP_011891447.1 or WP_011895214.1 or WP_013470423.1 or WP_013470763.1 or WP_013472258.1 or WP_013472343.1 or WP_041788485.1.
- Tetradecenoyl-CoA (n-C14:1CoA) <-> Trans-Tetradec-2-enoyl-CoA in the cytosol. 3-cis-2-trans-enoyl-CoA isomerase (EC 5.3.3.8), encoded by WP_011893437.1 or WP_011895198.1 or WP_013470757.1 or WP_013470877.1 or WP_013471228.1 or WP_013471231.1 or WP_013472375.1.
- (S)-3-Hydroxytetradecanoyl-CoA <-> H2O + Trans-Tetradec-2-enoyl-CoA in the cytosol. 3-hydroxyacyl-CoA dehydratase (3-hydroxytetradecanoyl-CoA) (EC 4.2.1.74), encoded by WP_011892925.1 or WP_011893437.1 or WP_011895198.1 or WP_013470757.1 or WP_013470877.1 or WP_013471228.1 or WP_013471231.1 or WP_013471294.1 or WP_013472375.1.
- FAD + Stearoyl-CoA (n-C18:0CoA) <-> FADH2 + Trans-Octadec-2-enoyl-CoA in the cytosol. Acyl-CoA dehydrogenase (octadecanoyl-CoA), encoded by WP_011891410.1 or WP_011891447.1 or WP_011895214.1 or WP_013470423.1 or WP_013470763.1 or WP_013472258.1 or WP_013472343.1 or WP_041788485.1.
- Octadecenoyl-CoA (n-C18:1CoA) <-> Trans-Octadec-2-enoyl-CoA in the cytosol. 3-cis-2-trans-enoyl-CoA isomerase (EC 5.3.3.8), encoded by WP_011893437.1 or WP_011895198.1 or WP_013470757.1 or WP_013470877.1 or WP_013471228.1 or WP_013471231.1 or WP_013472375.1.
- (S)-3-Hydroxyoctadecanoyl-CoA <-> H2O + Trans-Octadec-2-enoyl-CoA in the cytosol. 3-hydroxyacyl-CoA dehydratase (3-hydroxyoctadecanoyl-CoA) (EC 4.2.1.134), encoded by WP_011893437.1 or WP_011895198.1 or WP_013470757.1 or WP_013470877.1 or WP_013471228.1 or WP_013471231.1 or WP_013472375.1.
- (S)-3-Hydroxydecanoyl-CoA <-> Trans-Dec-2-enoyl-CoA + H2O in the cytosol. 3-hydroxyacyl-CoA dehydratase (3-hydroxydecanoyl-CoA) (EC 4.2.1.74), encoded by WP_011892925.1 or WP_011893437.1 or WP_011895198.1 or WP_013470757.1 or WP_013470877.1 or WP_013471228.1 or WP_013471231.1 or WP_013471294.1 or WP_013472375.1.
- Decanoyl-CoA (n-C10:0CoA) + FAD <-> Trans-Dec-2-enoyl-CoA + FADH2 in the cytosol. Acyl-CoA dehydrogenase (decanoyl-CoA) (EC 1.3.99.3), encoded by WP_011891410.1 or WP_011891447.1 or WP_011895214.1 or WP_013470423.1 or WP_013470763.1 or WP_013472258.1 or WP_013472343.1 or WP_041788485.1.
- (S)-3-Hydroxybutanoyl-CoA + NAD+ -> Acetoacetyl-CoA + H+ + NADH in the cytosol. 3-hydroxyacyl-CoA dehydrogenase (acetoacetyl-CoA) (EC 1.1.1.35), encoded by WP_011893015.1 or WP_013472755.1.
- (S)-3-Hydroxyhexanoyl-CoA + NAD+ -> 3-Oxohexanoyl-CoA + H+ + NADH in the cytosol. 3-hydroxyacyl-CoA dehydrogenase (3-oxohexanoyl-CoA) (EC 1.1.1.35), encoded by WP_011893015.1.
- (S)-3-Hydroxyoctanoyl-CoA + NAD+ -> 3-Oxooctanoyl-CoA + H+ + NADH in the cytosol. 3-hydroxyacyl-CoA dehydrogenase (3-oxooctanoyl-CoA) (EC 1.1.1.35), encoded by WP_011893015.1.
- (S)-3-Hydroxydecanoyl-CoA + NAD+ -> 3-Oxodecanoyl-CoA + H+ + NADH in the cytosol. 3-hydroxyacyl-CoA dehydrogenase (3-oxodecanoyl-CoA) (EC 1.1.1.35), encoded by WP_011893015.1.
- (S)-3-Hydroxydodecanoyl-CoA + NAD+ -> 3-Oxododecanoyl-CoA + H+ + NADH in the cytosol. 3-hydroxyacyl-CoA dehydrogenase (3-oxododecanoyl-CoA) (EC 1.1.1.35), encoded by WP_011893015.1.
- 3-Oxododecanoyl-CoA + CoA -> Acetyl-CoA + Decanoyl-CoA (n-C10:0CoA) in the cytosol. Acetyl-CoA C-acyltransferase (decanoyl-CoA) (r) (EC 2.3.1.9), encoded by WP_011891412.1 or WP_011892760.1 or WP_011892929.1 or WP_013471082.1 or WP_013471886.1 or WP_013472251.1.
- (S)-3-Hydroxytetradecanoyl-CoA + NAD+ -> 3-Oxotetradecanoyl-CoA + H+ + NADH in the cytosol. 3-hydroxyacyl-CoA dehydrogenase (3-oxotetradecanoyl-CoA) (EC 1.1.1.35), encoded by WP_011893015.1.
- (S)-3-Hydroxyhexadecanoyl-CoA + NAD+ -> 3-Oxohexadecanoyl-CoA + H+ + NADH in the cytosol. 3-hydroxyacyl-CoA dehydrogenase (3-oxohexadecanoyl-CoA) (EC 1.1.1.35), encoded by WP_011893015.1.

Genes: WP_011891412.1, WP_011892381.1, WP_011892760.1, WP_011892929.1, WP_013471082.1, WP_013471193.1, WP_013471278.1, WP_013471886.1, WP_013472251.1, WP_011892645.1, WP_013472557.1, WP_013472558.1, WP_011891410.1, WP_011891447.1, WP_011895214.1, WP_011895773.1, WP_013470423.1, WP_013470763.1, WP_013472258.1, WP_013472343.1, WP_041788485.1, WP_013471308.1, WP_011893437.1, WP_011895198.1, WP_013470757.1, WP_013470877.1, WP_013471228.1, WP_013471231.1, WP_013472375.1, WP_011892925.1, WP_013472755.1, WP_041788000.1, WP_013471294.1, WP_011893015.1, WP_013471404.1, WP_013472736.1